Galactose metabolism in Streptococcus danieliae NM51 B2 22
Subsystem of AGORA2 Streptococcus danieliae NM51 B2 22, a genome-scale metabolic model of Streptococcus danieliae NM51 B2 22, version 2.01. It holds 4 reactions and 3 genes.

1. Galactokinase, EC 2.7.1.6
   ATP + D-Galactose → ADP + D-galactopyranose 1-phosphate + H+  (cytosol)
   MetaNetX MNXR32659

2. UDPglucose-Hexose-1-Phosphate Uridylyltransferase, EC 2.7.7.12
   D-galactopyranose 1-phosphate + UDPglucose ⇌ D-Glucose 1-phosphate + UDP-D-galactose(2-)  (cytosol)
   KEGG R00955; MetaNetX MNXR105090

3. UTP-Glucose-1-Phosphate Uridylyltransferase, EC 2.7.7.9
   D-Glucose 1-phosphate + H+ + UTP ⇌ Diphosphate + UDPglucose  (cytosol)
   Genes: Streptococcus_danieliae_NM51_B2_22.RAST.CDS.1421
   MetaNetX MNXR69105

4. UDPglucose 4-Epimerase, EC 5.1.3.2
   UDPglucose ⇌ UDP-D-galactose(2-)  (cytosol)
   Genes: Streptococcus_danieliae_NM51_B2_22.RAST.CDS.671 or Streptococcus_danieliae_NM51_B2_22.RAST.CDS.497
   KEGG R00291; MetaNetX MNXR105057

Genes: Streptococcus_danieliae_NM51_B2_22.RAST.CDS.1421, Streptococcus_danieliae_NM51_B2_22.RAST.CDS.671, Streptococcus_danieliae_NM51_B2_22.RAST.CDS.497